Pathway: Biosynthesis of various plant secondary metabolites - Sporothrix schenckii
KEGG pathway ssck00999
Organism: Sporothrix schenckii (Eukaryotes > Fungi > Ascomycetes > Sordariomycetes)
Derived from the reference map by orthology, which does not show that the pathway is active here.
Class: Metabolism > Biosynthesis of other secondary metabolites

[Reactions]
- L-Methionine => S-Adenosyl-L-methionine. Orthophosphate + Diphosphate + S-Adenosyl-L-methionine <=> ATP + L-Methionine + H2O (R00177, EC 2.5.1.6). Catalysed by S-adenosylmethionine synthetase: SPSK_00795.
- cis-beta-D-Glucosyl-2-hydroxycinnamate => cis-2-Hydroxycinnamate. cis-beta-D-Glucosyl-2-hydroxycinnamate + H2O <=> cis-2-Hydroxycinnamate + D-Glucose (R04998, EC 3.2.1.21). Catalysed by beta-glucosidase: SPSK_07461; beta-glucosidase: SPSK_00418, SPSK_07030, SPSK_04915, SPSK_07147, SPSK_03994, SPSK_01027, SPSK_05940, SPSK_02203.
- 3-Dehydroshikimate => 3,5-Dehydroshikimate. 3-Dehydroshikimate + NADP+ <=> 3,5-Dehydroshikimate + NADPH + H+ (R12885, EC 1.1.1.25). Catalysed by pentafunctional AROM polypeptide: SPSK_01371.
